Hyponatremia
Mus musculus, Rat Genome Database disease ontology annotations

Deficiency of sodium in the blood; salt depletion. (Dorland, 27th ed)

Identifier: DOID:9006635
Synonyms: Hyponatremias
Parent terms: is a Water-Electrolyte Imbalance
Evidence codes: ISO sequence orthology

Genes annotated directly (28):
- Ap1s1 (adaptor protein complex AP-1, sigma 1): ISO from ClinVar PMID:19057675
- Avp (arginine vasopressin): ISO PMID:12590641; ISO from CTD PMID:6920297
- Avpr2 (arginine vasopressin receptor 2): ISO from ClinVar PMID:15872203
- Cdan1 (codanin 1): ISO from ClinVar PMID:25741868
- Cftr (CF transmembrane conductance regulator): ISO from ClinVar PMID:1284541
- Clcnkb (chloride channel, voltage-sensitive Kb): ISO from ClinVar PMID:17185149
- Cyp11a1 (cytochrome P450, family 11, subfamily a, polypeptide 1): ISO from ClinVar PMID:15507506
- Cyp11b2 (cytochrome P450, family 11, subfamily b, polypeptide 2): ISO from ClinVar PMID:12788848
- Cyp21a1 (cytochrome P450, family 21, subfamily a, polypeptide 1): ISO from ClinVar PMID:20080860
- Ep300 (E1A binding protein p300): ISO from ClinVar PMID:25741868
- Galt (galactose-1-phosphate uridyl transferase): ISO from ClinVar PMID:10070616
- Gigyf1 (GRB10 interacting GYF protein 1): ISO from ClinVar PMID:25741868
- Gys2 (glycogen synthase 2): ISO from ClinVar PMID:16199547
- Hmbs (hydroxymethylbilane synthase): ISO from ClinVar PMID:25741868
- Ifng (interferon gamma): ISO from CTD PMID:3091246
- Nf1 (neurofibromin 1): ISO from ClinVar PMID:11292340
- Nnt (nicotinamide nucleotide transhydrogenase): ISO from ClinVar
- Nppb (natriuretic peptide type B): ISO PMID:21808206
- Oxt (oxytocin): ISO from CTD PMID:19397503
- Pigk (phosphatidylinositol glycan anchor biosynthesis, class K): ISO from ClinVar PMID:25741868
- Ren1 (renin 1 structural): ISO PMID:25841323
- Ryr1 (ryanodine receptor 1, skeletal muscle): ISO from ClinVar PMID:16199547
- Slc26a3 (solute carrier family 26, member 3): ISO from ClinVar PMID:21394828
- Tapt1 (transmembrane anterior posterior transformation 1): ISO from ClinVar PMID:25741868
- Tmco1 (transmembrane and coiled-coil domains 1): ISO from ClinVar PMID:20018682
- Tmem70 (transmembrane protein 70): ISO from ClinVar PMID:17576681
- Trpv4 (transient receptor potential cation channel, subfamily V, member 4): ISO from OMIM; ISO from CTD PMID:19666518
- Xylt2 (xylosyltransferase II): ISO from ClinVar PMID:25741868
